Cytoskeleton organisation > cytoskeleton-plasma membrane-cell wall interface
Oryza alta, MapMan bin assignment (PLAZA 5.0)

Identifier: 20.6
Parent bin: Cytoskeleton organisation
Child terms with annotated genes: Cytoskeleton organisation > cytoskeleton-plasma membrane-cell wall interface > integrin-like protein (AT14a) (4); Cytoskeleton organisation > cytoskeleton-plasma membrane-cell wall interface > microtubule - plasma membrane linkage regulator (IQD13) (1)

Cytoskeleton organisation > cytoskeleton-plasma membrane-cell wall interface > integrin-like protein (AT14a) (4):
GWHGAZTO000999, GWHGAZTO007901, GWHGAZTO022626, GWHGAZTO060516

Cytoskeleton organisation > cytoskeleton-plasma membrane-cell wall interface > microtubule - plasma membrane linkage regulator (IQD13) (1):
GWHGAZTO058745
